Ribosome - Latilactobacillus graminis
KEGG pathway lgm03010
Organism: Latilactobacillus graminis (Prokaryotes > Bacteria > Bacilli > Latilactobacillus)
Derived from the reference map by orthology, which does not show that the pathway is active here.
Class: Genetic Information Processing > Translation

[Genes]
- LG542_00905: 16S ribosomal RNA [K01977]
- LG542_01335: 16S ribosomal RNA [K01977]
- LG542_02040: 16S ribosomal RNA [K01977]
- LG542_06925: 16S ribosomal RNA [K01977]
- LG542_07185: 16S ribosomal RNA [K01977]
- LG542_08770: 16S ribosomal RNA [K01977]
- LG542_00920: 23S ribosomal RNA [K01980]
- LG542_01340: 23S ribosomal RNA [K01980]
- LG542_02045: 23S ribosomal RNA [K01980]
- LG542_06920: 23S ribosomal RNA [K01980]
- LG542_07170: 23S ribosomal RNA [K01980]
- LG542_08765: 23S ribosomal RNA [K01980]
- rrf (LG542_00925): 5S ribosomal RNA [K01985]
- rrf (LG542_01345): 5S ribosomal RNA [K01985]
- rrf (LG542_02050): 5S ribosomal RNA [K01985]
- rrf (LG542_06915): 5S ribosomal RNA [K01985]
- rrf (LG542_07165): 5S ribosomal RNA [K01985]
- rrf (LG542_08760): 5S ribosomal RNA [K01985]
- rpsA (LG542_05240): 30S ribosomal protein S1 [K02945]
- rpsB (LG542_03580): 30S ribosomal protein S2 [K02967]
- rpsC (LG542_01070): 30S ribosomal protein S3 [K02982]
- rpsD (LG542_04475): 30S ribosomal protein S4 [K02986]
- LG542_01125: 30S ribosomal protein S5 [K02988]
- LG542_00035: 30S ribosomal protein S6 [K02990]
- rpsG (LG542_01015): 30S ribosomal protein S7 [K02992]
- rpsH (LG542_01110): 30S ribosomal protein S8 [K02994]
- rpsI (LG542_01210): 30S ribosomal protein S9 [K02996]
- rpsJ (LG542_01035): 30S ribosomal protein S10 [K02946]
- rpsK (LG542_01165): 30S ribosomal protein S11 [K02948]
- LG542_01010: 30S ribosomal protein S12 [K02950]
- rpsM (LG542_01160): 30S ribosomal protein S13 [K02952]
- LG542_01105: type Z 30S ribosomal protein S14 [K02954]
- rpsN (LG542_07810): 30S ribosomal protein S14 [K02954]
- rpsO (LG542_05475): 30S ribosomal protein S15 [K02956]
- rpsP (LG542_06035): 30S ribosomal protein S16 [K02959]
- rpsQ (LG542_01085): 30S ribosomal protein S17 [K02961]
- rpsR (LG542_00045): 30S ribosomal protein S18 [K02963]
- rpsS (LG542_01060): 30S ribosomal protein S19 [K02965]
- LG542_05480: 30S ribosomal protein S20 [K02968]
- LG542_04600: 30S ribosomal protein S21 [K02970]
- LG542_01525: 50S ribosomal protein L1 [K02863]
- rplB (LG542_01055): 50S ribosomal protein L2 [K02886]
- LG542_01040: 50S ribosomal protein L3 [K02906]
- rplD (LG542_01045): 50S ribosomal protein L4 [K02926]
- rplE (LG542_01100): 50S ribosomal protein L5 [K02931]
- LG542_01115: 50S ribosomal protein L6 [K02933]
- LG542_00055: 50S ribosomal protein L9 [K02939]
- LG542_01545: 50S ribosomal protein L10 [K02864]
- rplK (LG542_01520): 50S ribosomal protein L11 [K02867]
- LG542_01550: 50S ribosomal protein L7/L12 [K02935]
- rplM (LG542_01205): 50S ribosomal protein L13 [K02871]
- rplN (LG542_01090): 50S ribosomal protein L14 [K02874]
- LG542_01135: 50S ribosomal protein L15 [K02876]
- rplP (LG542_01075): 50S ribosomal protein L16 [K02878]
- LG542_01175: 50S ribosomal protein L17 [K02879]
- LG542_01120: 50S ribosomal protein L18 [K02881]
- LG542_06015: 50S ribosomal protein L19 [K02884]
- rplT (LG542_02950): 50S ribosomal protein L20 [K02887]
- rplU (LG542_06300): 50S ribosomal protein L21 [K02888]
- LG542_01065: 50S ribosomal protein L22 [K02890]
- LG542_01050: 50S ribosomal protein L23 [K02892]
- LG542_01095: 50S ribosomal protein L24 [K02895]
- LG542_06290: 50S ribosomal protein L27 [K02899]
- LG542_06170: 50S ribosomal protein L28 [K02902]
- LG542_01080: 50S ribosomal protein L29 [K02904]
- rpmD (LG542_01130): 50S ribosomal protein L30 [K02907]
- LG542_01865: type B 50S ribosomal protein L31 [K02909]
- rpmF (LG542_05350): 50S ribosomal protein L32 [K02911]
- rpmG (LG542_01500): 50S ribosomal protein L33 [K02913]
- rpmG (LG542_03235): 50S ribosomal protein L33 [K02913]
- LG542_08810: 50S ribosomal protein L34 [K02914]
- rpmI (LG542_02945): 50S ribosomal protein L35 [K02916]
- rpmJ (LG542_01155): 50S ribosomal protein L36 [K02919]
